Organism: Leptotrichia buccalis C-1013-b DSM 1135, genome GCF_000023905.1 (Fusobacteriota); 9 of 9 orthologous groups of one pathway present.

- LpxA, Acyl-[acyl carrier protein]--UDP-N-acetylglucosamine O-acyltransferase (COG1043; EC 2.3.1.129): LEBU_RS06300 (WP_015769504.1, 258 aa)
  a (3R)-hydroxyacyl-[ACP] + UDP-N-acetyl-alpha-D-glucosamine = a UDP-3-O-[(3R)-3-hydroxyacyl]-N-acetyl-alpha-D-glucosamine + holo-[ACP]
- LpxC, UDP-3-O-acyl-N-acetylglucosamine deacetylase (COG0774; EC 3.5.1.108): LEBU_RS06310 (WP_015769506.1, 283 aa)
  a UDP-3-O-[(3R)-3-hydroxyacyl]-N-acetyl-alpha-D-glucosamine + H2O = a UDP-3-O-[(3R)-3-hydroxyacyl]-alpha-D-glucosamine + acetate
- LpxD, UDP-3-O-[3-hydroxymyristoyl] glucosamine N-acyltransferase (COG1044; EC 2.3.1.191): LEBU_RS08760 (WP_015769982.1, 333 aa)
  a UDP-3-O-[(3R)-3-hydroxyacyl]-alpha-D-glucosamine + a (3R)-hydroxyacyl-[ACP] = a UDP-2-N,3-O-bis[(3R)-3-hydroxyacyl]-alpha-D-glucosamine + holo-[ACP] + H(+)
- LpxB, Lipid A disaccharide synthetase (COG0763; EC 2.4.1.182): LEBU_RS06290 (WP_015769502.1, 388 aa)
  a lipid X + a UDP-2-N,3-O-bis[(3R)-3-hydroxyacyl]-alpha-D-glucosamine = a lipid A disaccharide + UDP + H(+)
- LpxK, Tetraacyldisaccharide-1-P 4'-kinase (Lipid A 4'-kinase) (COG1663; EC 2.7.1.130): LEBU_RS10975 (WP_015770389.1, 337 aa)
  a lipid A disaccharide + ATP = a lipid IVA + ADP + H(+)
- KdsA, 3-deoxy-D-manno-octulosonic acid (KDO) 8-phosphate synthase (COG2877; EC 2.5.1.55): LEBU_RS02630 (WP_012806612.1, 278 aa)
  D-arabinose 5-phosphate + phosphoenolpyruvate + H2O = 3-deoxy-alpha-D-manno-2-octulosonate-8-phosphate + phosphate
- KdsB, CMP-2-keto-3-deoxyoctulosonic acid synthetase (COG1212; EC 2.7.7.38): LEBU_RS10170 (WP_015770248.1, 248 aa)
  3-deoxy-alpha-D-manno-oct-2-ulosonate + CTP = CMP-3-deoxy-beta-D-manno-octulosonate + diphosphate
- KdtA, 3-deoxy-D-manno-octulosonic-acid transferase (COG1519; EC 2.4.99.12;EC 2.4.99.13): LEBU_RS03510 (WP_015768952.1, 418 aa)
  a lipid IVA + CMP-3-deoxy-beta-D-manno-octulosonate = an alpha-Kdo-(2->6)-lipid IVA + CMP + H(+); an alpha-Kdo-(2->6)-lipid IVA + CMP-3-deoxy-beta-D-manno-octulosonate = an alpha-Kdo-(2->4)-alpha-Kdo-(2->6)-lipid IVA + CMP + H(+)
- LpxP, Palmitoleoyl-ACP: Kdo2-lipid-IV acyltransferase (COG1560; EC 2.3.1.242): LEBU_RS01460 (WP_012806390.1, 287 aa), LEBU_RS03475 (WP_015768945.1, 287 aa)
  (9Z)-hexadecenoyl-[ACP] + alpha-Kdo-(2->4)-alpha-Kdo-(2->6)-lipid IVA (E. coli) = (9Z)-hexadecenoyl-(Kdo)2-lipid IVA (E. coli) + holo-[ACP]

Pathway or system: Lipid A biosynthesis.
